Peptidoglycan biosynthesis - Macrococcus brunensis
KEGG pathway mbru00550
Organism: Macrococcus brunensis (Prokaryotes > Bacteria > Bacilli > Macrococcus)
Genes are placed on KEGG's reference pathway by orthology. The organism may not use every step.
Class: Metabolism > Glycan biosynthesis and metabolism

Peptidoglycan is a macromolecule made of long aminosugar strands cross-linked by short peptides. It forms the cell wall in bacteria surrounding the cytoplasmic membrane. The glycan strands are typically comprised of repeating N-acetylglucosamine (GlcNAc) and N-acetylmuramic acid (MurNAc) disaccharides. Each MurNAc is linked to a peptide of three to five amino acid residues. Disaccharide subunits are first assembled on the cytoplasmic side of the bacterial membrane on a polyisoprenoid anchor (lipid I and II). Polymerization of disaccharide subunits by transglycosylases and cross-linking of glycan strands by transpeptidases occur on the other side of the membrane. Bacterial cell wall biosynthesis inhibitors form a major class of antibiotics.

## Reactions
UDP-N-acetyl-alpha-D-glucosamine => UDP-N-acetyl-3-(1-carboxyvinyl)-D-glucosamine. Phosphoenolpyruvate + UDP-N-acetyl-alpha-D-glucosamine <=> UDP-N-acetyl-3-(1-carboxyvinyl)-D-glucosamine + Orthophosphate (R00660, EC 2.5.1.7). Catalysed by UDP-N-acetylglucosamine 1-carboxyvinyltransferase: murA (MGG13_09890), MGG13_10015.
UDP-N-acetyl-3-(1-carboxyvinyl)-D-glucosamine => UDP-N-acetylmuramate. UDP-N-acetylmuramate + NAD+ <=> UDP-N-acetyl-3-(1-carboxyvinyl)-D-glucosamine + NADH + H+ (R03191, EC 1.3.1.98). Catalysed by UDP-N-acetylmuramate dehydrogenase: MGG13_03140.
UDP-N-acetylmuramate => UDP-N-acetylmuramoyl-L-alanine. ATP + UDP-N-acetylmuramate + L-Alanine <=> ADP + Orthophosphate + UDP-N-acetylmuramoyl-L-alanine (R03193, EC 6.3.2.8). Catalysed by UDP-N-acetylmuramate--alanine ligase: murC (MGG13_08060).
UDP-N-acetylmuramoyl-L-alanine => UDP-N-acetylmuramoyl-L-alanyl-D-glutamate. ATP + UDP-N-acetylmuramoyl-L-alanine + D-Glutamate <=> ADP + Orthophosphate + UDP-N-acetylmuramoyl-L-alanyl-D-glutamate (R02783, EC 6.3.2.9). Catalysed by UDP-N-acetylmuramoylalanine--D-glutamate ligase: murD (MGG13_04565).
UDP-N-acetylmuramoyl-L-alanyl-D-glutamate => UDP-N-acetylmuramoyl-L-alanyl-gamma-D-glutamyl-L-lysine. ATP + UDP-N-acetylmuramoyl-L-alanyl-D-glutamate + L-Lysine <=> ADP + Orthophosphate + UDP-N-acetylmuramoyl-L-alanyl-gamma-D-glutamyl-L-lysine (R02786, EC 6.3.2.7). Catalysed by UDP-N-acetylmuramoyl-L-alanyl-D-glutamate-L-lysine ligase: MGG13_03915.
UDP-N-acetylmuramoyl-L-alanyl-gamma-D-glutamyl-L-lysine + D-Alanyl-D-alanine => UDPMurNAc(oyl-L-Ala-D-gamma-Glu-L-Lys-D-Ala-D-Ala). ATP + UDP-N-acetylmuramoyl-L-alanyl-gamma-D-glutamyl-L-lysine + D-Alanyl-D-alanine <=> ADP + Orthophosphate + UDPMurNAc(oyl-L-Ala-D-gamma-Glu-L-Lys-D-Ala-D-Ala) (R04573, EC 6.3.2.10). Catalysed by UDP-N-acetylmuramoyl-tripeptide--D-alanyl-D-alanine ligase: MGG13_09775.
UDPMurNAc(oyl-L-Ala-D-gamma-Glu-L-Lys-D-Ala-D-Ala) + di-trans,poly-cis-Undecaprenyl phosphate => MurAc(oyl-L-Ala-D-gamma-Glu-L-Lys-D-Ala-D-Ala)-diphospho-undecaprenol. UDPMurNAc(oyl-L-Ala-D-gamma-Glu-L-Lys-D-Ala-D-Ala) + di-trans,poly-cis-Undecaprenyl phosphate <=> UMP + MurAc(oyl-L-Ala-D-gamma-Glu-L-Lys-D-Ala-D-Ala)-diphospho-undecaprenol (R05629, EC 2.7.8.13). Catalysed by phospho-N-acetylmuramoyl-pentapeptide-transferase: mraY (MGG13_04560).
MurAc(oyl-L-Ala-D-gamma-Glu-L-Lys-D-Ala-D-Ala)-diphospho-undecaprenol => Undecaprenyl-diphospho-N-acetylmuramoyl-(N-acetylglucosamine)-L-alanyl-gamma-D-glutamyl-L-lysyl-D-alanyl-D-alanine. MurAc(oyl-L-Ala-D-gamma-Glu-L-Lys-D-Ala-D-Ala)-diphospho-undecaprenol + UDP-N-acetyl-alpha-D-glucosamine <=> Undecaprenyl-diphospho-N-acetylmuramoyl-(N-acetylglucosamine)-L-alanyl-gamma-D-glutamyl-L-lysyl-D-alanyl-D-alanine + UDP (R05662, EC 2.4.1.227). Catalysed by UDP-N-acetylglucosamine--N-acetylmuramyl-(pentapeptide) pyrophosphoryl-undecaprenol N-acetylglucosamine transferase: MGG13_06190.
Undecaprenyl-diphospho-N-acetylmuramoyl-(N-acetylglucosamine)-L-alanyl-gamma-D-glutamyl-L-lysyl-D-alanyl-D-alanine => Undecaprenyl-diphospho-N-acetylmuramoyl-(N-acetylglucosamine)-L-alanyl-D-isoglutaminyl-L-lysyl-D-alanyl-D-alanine. ATP + Undecaprenyl-diphospho-N-acetylmuramoyl-(N-acetylglucosamine)-L-alanyl-gamma-D-glutamyl-L-lysyl-D-alanyl-D-alanine + Ammonia <=> ADP + Orthophosphate + Undecaprenyl-diphospho-N-acetylmuramoyl-(N-acetylglucosamine)-L-alanyl-D-isoglutaminyl-L-lysyl-D-alanyl-D-alanine (R05030, EC 6.3.5.13). Catalysed by lipid II isoglutaminyl synthase (glutamine-hydrolysing): MGG13_09090; lipid II isoglutaminyl synthase (glutamine-hydrolysing): MGG13_09095.
Undecaprenyl-diphospho-N-acetylmuramoyl-(N-acetylglucosamine)-L-alanyl-D-isoglutaminyl-L-lysyl-D-alanyl-D-alanine => Undecaprenyl-diphospho-N-acetylmuramoyl-(N-acetylglucosamine)-L-alanyl-D-isoglutaminyl-L-lysyl-(glycyl)-D-alanyl-D-alanine. Glycyl-tRNA(Gly) + Undecaprenyl-diphospho-N-acetylmuramoyl-(N-acetylglucosamine)-L-alanyl-D-isoglutaminyl-L-lysyl-D-alanyl-D-alanine <=> tRNA(Gly) + Undecaprenyl-diphospho-N-acetylmuramoyl-(N-acetylglucosamine)-L-alanyl-D-isoglutaminyl-L-lysyl-(glycyl)-D-alanyl-D-alanine (R08776, EC 2.3.2.16). Catalysed by peptidoglycan pentaglycine glycine transferase (the first glycine): MGG13_01025.
Undecaprenyl-diphospho-N-acetylmuramoyl-(N-acetylglucosamine)-L-alanyl-D-isoglutaminyl-L-lysyl-(glycyl)-D-alanyl-D-alanine => Undecaprenyl-diphospho-N-acetylmuramoyl-(N-acetylglucosamine)-L-alanyl-D-isoglutaminyl-L-lysyl-(glycyl)3-D-alanyl-D-alanine. 2 Glycyl-tRNA(Gly) + Undecaprenyl-diphospho-N-acetylmuramoyl-(N-acetylglucosamine)-L-alanyl-D-isoglutaminyl-L-lysyl-(glycyl)-D-alanyl-D-alanine <=> 2 tRNA(Gly) + Undecaprenyl-diphospho-N-acetylmuramoyl-(N-acetylglucosamine)-L-alanyl-D-isoglutaminyl-L-lysyl-(glycyl)3-D-alanyl-D-alanine (R08777, EC 2.3.2.17). Catalysed by peptidoglycan pentaglycine glycine transferase (the second and third glycine): MGG13_06055.
Undecaprenyl-diphospho-N-acetylmuramoyl-(N-acetylglucosamine)-L-alanyl-D-isoglutaminyl-L-lysyl-(glycyl)3-D-alanyl-D-alanine => Undecaprenyl-diphospho-N-acetylmuramoyl-(N-acetylglucosamine)-L-alanyl-D-isoglutaminyl-L-lysyl-(glycyl)5-D-alanyl-D-alanine. 2 Glycyl-tRNA(Gly) + Undecaprenyl-diphospho-N-acetylmuramoyl-(N-acetylglucosamine)-L-alanyl-D-isoglutaminyl-L-lysyl-(glycyl)3-D-alanyl-D-alanine <=> 2 tRNA(Gly) + Undecaprenyl-diphospho-N-acetylmuramoyl-(N-acetylglucosamine)-L-alanyl-D-isoglutaminyl-L-lysyl-(glycyl)5-D-alanyl-D-alanine (R08778, EC 2.3.2.18). Catalysed by peptidoglycan pentaglycine glycine transferase (the fourth and fifth glycine): MGG13_06060.
UDP-N-acetylmuramoyl-L-alanyl-gamma-D-glutamyl-meso-2,6-diaminopimelate + D-Alanyl-D-alanine => UDP-N-acetylmuramoyl-L-alanyl-D-glutamyl-6-carboxy-L-lysyl-D-alanyl-D-alanine. ATP + UDP-N-acetylmuramoyl-L-alanyl-gamma-D-glutamyl-meso-2,6-diaminopimelate + D-Alanyl-D-alanine <=> ADP + Orthophosphate + UDP-N-acetylmuramoyl-L-alanyl-D-glutamyl-6-carboxy-L-lysyl-D-alanyl-D-alanine (R04617, EC 6.3.2.10). Catalysed by UDP-N-acetylmuramoyl-tripeptide--D-alanyl-D-alanine ligase: MGG13_09775.
UDP-N-acetylmuramoyl-L-alanyl-D-glutamyl-6-carboxy-L-lysyl-D-alanyl-D-alanine + di-trans,poly-cis-Undecaprenyl phosphate => Undecaprenyl-diphospho-N-acetylmuramoyl-L-alanyl-D-glutamyl-meso-2,6-diaminopimeloyl-D-alanyl-D-alanine. UDP-N-acetylmuramoyl-L-alanyl-D-glutamyl-6-carboxy-L-lysyl-D-alanyl-D-alanine + di-trans,poly-cis-Undecaprenyl phosphate <=> UMP + Undecaprenyl-diphospho-N-acetylmuramoyl-L-alanyl-D-glutamyl-meso-2,6-diaminopimeloyl-D-alanyl-D-alanine (R05630, EC 2.7.8.13). Catalysed by phospho-N-acetylmuramoyl-pentapeptide-transferase: mraY.
Undecaprenyl-diphospho-N-acetylmuramoyl-L-alanyl-D-glutamyl-meso-2,6-diaminopimeloyl-D-alanyl-D-alanine => Undecaprenyl-diphospho-N-acetylmuramoyl-(N-acetylglucosamine)-L-alanyl-D-glutamyl-meso-2,6-diaminopimeloyl-D-alanyl-D-alanine. Undecaprenyl-diphospho-N-acetylmuramoyl-L-alanyl-D-glutamyl-meso-2,6-diaminopimeloyl-D-alanyl-D-alanine + UDP-N-acetyl-alpha-D-glucosamine <=> Undecaprenyl-diphospho-N-acetylmuramoyl-(N-acetylglucosamine)-L-alanyl-D-glutamyl-meso-2,6-diaminopimeloyl-D-alanyl-D-alanine + UDP (R05032, EC 2.4.1.227). Catalysed by UDP-N-acetylglucosamine--N-acetylmuramyl-(pentapeptide) pyrophosphoryl-undecaprenol N-acetylglucosamine transferase: MGG13_06190.
UDP-N-acetyl-3-(1-carboxyvinyl)-D-glucosamine => UDP-N-acetylmuramate. UDP-N-acetylmuramate + NADP+ <=> UDP-N-acetyl-3-(1-carboxyvinyl)-D-glucosamine + NADPH + H+ (R03192, EC 1.3.1.98). Catalysed by UDP-N-acetylmuramate dehydrogenase: MGG13_03140.
D-Alanine <=> D-Alanyl-D-alanine. ATP + 2 D-Alanine <=> ADP + Orthophosphate + D-Alanyl-D-alanine (R01150, EC 6.3.2.4). Catalysed by D-alanine-D-alanine ligase: MGG13_09780.
di-trans,poly-cis-Undecaprenol => di-trans,poly-cis-Undecaprenyl phosphate. ATP + di-trans,poly-cis-Undecaprenol <=> ADP + di-trans,poly-cis-Undecaprenyl phosphate (R05626, EC 2.7.1.66). Catalysed by undecaprenol kinase: MGG13_07015.
trans,trans-Farnesyl diphosphate => di-trans,poly-cis-Undecaprenyl diphosphate. trans,trans-Farnesyl diphosphate + 8 Isopentenyl diphosphate <=> di-trans,poly-cis-Undecaprenyl diphosphate + 8 Diphosphate (R06447, EC 2.5.1.31). Catalysed by undecaprenyl diphosphate synthase: MGG13_05155.
di-trans,poly-cis-Undecaprenyl diphosphate => di-trans,poly-cis-Undecaprenyl phosphate. di-trans,poly-cis-Undecaprenyl diphosphate + H2O <=> di-trans,poly-cis-Undecaprenyl phosphate + Orthophosphate (R05627, EC 3.6.1.27). Catalysed by undecaprenyl-diphosphatase: MGG13_02920; undecaprenyl-diphosphatase: MGG13_06185.

## Other genes on the map
MGG13_06340: penicillin-binding protein [K05366; EC 2.4.99.28, 3.4.16.4]
MGG13_09210: M15 family metallopeptidase [K07260; EC 3.4.17.14]
MGG13_08985: glycosyltransferase [K04478; EC 2.4.99.28]
MGG13_04555: PASTA domain-containing protein [K12552; EC 3.4.-.-]
MGG13_06905: penicillin-binding protein 2 [K12553; EC 3.4.-.-]
MGG13_08030: penicillin-binding protein [K03693]
